Organism: Manihot esculenta
Source: MapMan bin assignment (MapMan store resource 540)

Genes assigned to this bin (2):
- LOC110620748 (flowering locus K homology domain)
- LOC110623371 (flowering locus K homology domain)

MapMan bin: Plant reproduction > flowering > autonomous floral-promotion pathway > flowering time factor (FLK)
Identifier: 28.1.2.2
Parent bin: Plant reproduction > flowering > autonomous floral-promotion pathway
